Organism: Telluria aromaticivorans. Proteins placed by automatic annotation (unreviewed entries).

Member: cytochrome-c oxidase (EC 7.1.1.9). Genes: ccoN (HGB41_07680, A0A7Y2JXT3), ctaD (HGB41_21745, A0A7Y2K2Y9), ctaD (HGB41_09170, A0A7Y2P042)
  4 Fe(II)-[cytochrome c] + O2 + 8 H(+)(in) = 4 Fe(III)-[cytochrome c] + 2 H2O + 4 H(+)(out) [RHEA:11436]
Other members. Genes: ccoP (HGB41_07695, A0A7Y2NZB2)

Pathway: oxidative phosphorylation (energy metabolism) in Telluria aromaticivorans.
